Organism: Nocardioides szechwanensis. Proteins placed by automatic annotation (unreviewed entries).

Sub-pathway: L-leucine from 3-methyl-2-oxobutanoate
Step 1 of 4: 2-isopropylmalate synthase (EC 2.3.3.13). Genes: leuA (SAMN05192576_3652, A0A1H0I2J7)
  3-methyl-2-oxobutanoate + acetyl-CoA + H2O = (2S)-2-isopropylmalate + CoA + H(+) [RHEA:21524]
Step 2 of 4: 3-isopropylmalate dehydratase (EC 4.2.1.33). Genes: leuC (SAMN05192576_0503, A0A1G9UPL2), leuD (SAMN05192576_0504, A0A1G9UPN3)
  (2R,3S)-3-isopropylmalate = (2S)-2-isopropylmalate [RHEA:32287]
Step 3 of 4: 3-isopropylmalate dehydrogenase (EC 1.1.1.85). Genes: leuB (SAMN05192576_0463, A0A1G9UKU1)
  (2R,3S)-3-isopropylmalate + NAD(+) = 4-methyl-2-oxopentanoate + CO2 + NADH [RHEA:32271]
Step 4 of 4: branched-chain-amino-acid transaminase (EC 2.6.1.42). Genes: SAMN05192576_0464 (A0A1G9UKT9)
  L-valine + 2-oxoglutarate = 3-methyl-2-oxobutanoate + L-glutamate [RHEA:24813]
  L-isoleucine + 2-oxoglutarate = (S)-3-methyl-2-oxopentanoate + L-glutamate [RHEA:24801]
  L-leucine + 2-oxoglutarate = 4-methyl-2-oxopentanoate + L-glutamate [RHEA:18321]

Pathway: L-leucine biosynthesis (amino-acid biosynthesis) in Nocardioides szechwanensis.
